Pathway: Citrate cycle (TCA cycle) - Silene latifolia (white campion)
KEGG pathway slaf00020
Organism: Silene latifolia (white campion) (Eukaryotes > Plants > Eudicots > Pink family)
Derived from the reference map by orthology, which does not show that the pathway is active here.
Only part of this genome's gene assignments is listed here.
Class: Metabolism > Carbohydrate metabolism

[Citrate cycle, first carbon oxidation, oxaloacetate => 2-oxoglutarate (module M00010, complete in this genome)]
1) Oxaloacetate + Acetyl-CoA <=> Citrate. Reaction R00351.
2) Citrate <=> Isocitrate. Citrate <=> cis-Aconitate + H2O (R01325, EC 4.2.1.3). Catalysed by aconitate hydratase: 141646850. Then: Isocitrate <=> cis-Aconitate + H2O (R01900, EC 4.2.1.3). Catalysed by aconitate hydratase: 141646850. Alternatively: Citrate <=> Isocitrate (R01324, EC 4.2.1.3). Catalysed by aconitate hydratase: 141646850.
3) Isocitrate => 2-Oxoglutarate. Reaction R01899 then R00268 or R00267 or R00709.

[Further reactions]
- [Dihydrolipoyllysine-residue succinyltransferase] S-succinyldihydrolipoyllysine <=> Succinyl-CoA + Enzyme N6-(dihydrolipoyl)lysine. Succinyl-CoA + Enzyme N6-(dihydrolipoyl)lysine <=> CoA + [Dihydrolipoyllysine-residue succinyltransferase] S-succinyldihydrolipoyllysine (R02570, EC 2.3.1.61). Catalysed by 2-oxoglutarate dehydrogenase E2 component (dihydrolipoamide succinyltransferase): 141642546.
- Enzyme N6-(dihydrolipoyl)lysine <=> Enzyme N6-(lipoyl)lysine. Enzyme N6-(dihydrolipoyl)lysine + NAD+ <=> Enzyme N6-(lipoyl)lysine + NADH + H+ (R07618, EC 1.8.1.4). Catalysed by dihydrolipoyl dehydrogenase: 141606882, 141642439.
- Succinate <=> Fumarate. Quinone + Succinate <=> Hydroquinone + Fumarate (R02164, EC 1.3.5.1). Catalysed by succinate dehydrogenase (ubiquinone) iron-sulfur subunit: 141599089.
- (S)-Malate <=> Oxaloacetate. (S)-Malate + NAD+ <=> Oxaloacetate + NADH + H+ (R00342, EC 1.1.1.37). Catalysed by malate dehydrogenase: 141656506.
- Oxaloacetate => Phosphoenolpyruvate. ATP + Oxaloacetate <=> ADP + Phosphoenolpyruvate + CO2 (R00341, EC 4.1.1.49). Catalysed by phosphoenolpyruvate carboxykinase (ATP): 141644250.

[Modules complete in this genome]
- Citrate cycle, first carbon oxidation, oxaloacetate => 2-oxoglutarate (M00010)
- Gluconeogenesis, oxaloacetate => fructose-6P (M00003)
